Nitrogen metabolism in Cryobacterium roopkundense RuG17
Subsystem of EMBL GEMs Cryobacterium roopkundense RuG17, a genome-scale metabolic model of Cryobacterium roopkundense RuG17. It holds 7 reactions and 5 genes.
The model file names no subsystems; reactions are grouped by the subsystem or pathway that their identifiers have in BiGG, VMH, KEGG or MetaCyc, so a group may be only a fragment of its pathway.

reaction | equation | compartment | EC | gene rule | PMID
Allantoinase | Allantoin + H2O → Allantoate + H+ | cytosol | 3.5.2.5 | WP_084141074.1 | -
GLYCL 2 | CO2 + 5,10-Methylenetetrahydrofolate + NADH + Ammonium → Glycine + NAD+ + 5,6,7,8-Tetrahydrofolate | cytosol | 2.1.2.10 | WP_035837445.1 | -
Carboxylic acid dissociation | CO2 + H2O ⇌ Carbonic acid | cytosol | - | WP_035835000.1 | -
Nitric oxide dioxygenase | NADH + 2 Nitric oxide + 2 O2 → H+ + NAD+ + 2 Nitrate | cytosol | 1.14.12.17 | WP_035837766.1 | -
Nitric oxide dioxygenase | NADPH + 2 Nitric oxide + 2 O2 → H+ + NADP+ + 2 Nitrate | cytosol | 1.14.12.17 | WP_035837766.1 | -
Nitrite Reductase (Ubiquinole-8, periplasm) | 3 Ubiquinol-8 [cytosol] + 2 H+ [periplasm] + Nitrite [periplasm] → 3 Ubiquinone-8 [cytosol] + 2 H2O [periplasm] + Ammonium [periplasm] | several | - | - | -
Ureidoglycolate hydrolase | 2 H+ + H2O + (-)-Ureidoglycolate → CO2 + Glyoxylate + 2 Ammonium | cytosol | 3.5.3.19 | WP_052541992.1 | -